NAD metabolism in Robinsoniella peoriensis WT
Subsystem of AGORA2 Robinsoniella peoriensis WT, a genome-scale metabolic model of Robinsoniella peoriensis WT, version 2.01. It holds 15 reactions and 11 genes.

1. L-aspartate oxidase, EC 1.4.3.16
   L-aspartate + H2O + O2 → Hydrogen peroxide + Ammonium + Oxaloacetate  (cytosol)
   Genes: QR40_RS21110

2. L-aspartate oxidase, EC 1.4.3.16
   L-aspartate + Fumarate → H+ + Iminoaspartate + Succinate  (cytosol)

3. quinolinate synthase, EC 4.1.99.-
   Dihydroxyacetone phosphate + Iminoaspartate → 2 H2O + phosphate + quinolinate(2-)  (cytosol)
   Genes: QR40_RS07470 or QR40_RS21115

4. Nicotinate-Nucleotide Diphosphorylase (Carboxylating), EC 2.4.2.19
   2 H+ + 5-Phospho-alpha-D-ribose 1-diphosphate + quinolinate(2-) → CO2 + Nicotinate D-ribonucleotide + Diphosphate  (cytosol)
   Genes: QR40_RS21105

5. Nicotinate-Nucleotide Adenylyltransferase, EC 2.7.7.1, 2.7.7.18
   ATP + H+ + Nicotinate D-ribonucleotide → Deamino-NAD+ + Diphosphate  (cytosol)
   Genes: QR40_RS21575

6. NAD synthase (nh3), EC 6.3.1.5, 6.3.5.1
   ATP + Deamino-NAD+ + Ammonium → AMP + H+ + NAD+ + Diphosphate  (cytosol)
   Genes: QR40_RS09480

7. NAD Synthase (Glutamine-Hydrolysing), EC 6.3.5.1
   ATP + Deamino-NAD+ + L-glutamine + H2O → AMP + L-glutamate + H+ + NAD+ + Diphosphate  (cytosol)
   Genes: QR40_RS09480

8. Nicotinate-nucleotide dimethylbenzimidazole phosphoribosyltransferase, EC 2.4.2.21
   5,6-Dimethylbenzimidazole + Nicotinate D-ribonucleotide → N1-(5-Phospho-alpha-D-ribosyl)-5,6-dimethylbenzimidazole + H+ + Nicotinate  (cytosol)
   Genes: QR40_RS21950

9. NAPRTase, EC 2.4.2.11
   H+ + Nicotinate + 5-Phospho-alpha-D-ribose 1-diphosphate → Nicotinate D-ribonucleotide + Diphosphate  (cytosol)
   Genes: QR40_RS04960

10. nucleotide phosphatase, EC 2.4.2.1
   H+ + Nicotinate + alpha-D-Ribose 1-phosphate ⇌ Nicotinate D-ribonucleoside + phosphate  (cytosol)
   Genes: QR40_RS07335

11. L-aspartate oxidase, EC 1.4.3.16
   L-aspartate + O2 → Hydrogen peroxide + H+ + Iminoaspartate  (cytosol)
   Genes: QR40_RS21110

12. NAD Kinase, EC 2.7.1.23
   ATP + NAD+ → ADP + H+ + NADP+  (cytosol)
   Genes: QR40_RS00365

13. NAD kinase (dTTP), EC 2.7.1.23
   dTTP + NAD+ → dTDP + H+ + NADP+  (cytosol)
   Genes: QR40_RS00365

14. Purine-Nucleoside Phosphorylase, EC 2.4.2.-, 2.4.2.1
   phosphate + N-Ribosylnicotinamide ⇌ H+ + Nicotinamide + alpha-D-Ribose 1-phosphate  (cytosol)
   Genes: QR40_RS07335

15. nicotinamidase, EC 3.5.1.19
   H2O + Nicotinamide → Nicotinate + Ammonium  (cytosol)
   Genes: QR40_RS07115